PNLIP: predicted functional interactions
Reactome functional interaction network. Organism: Homo sapiens.

- PNLIP has a predicted functional interaction (classifier score) with PNLIPRP2 (0.95).